Organism: Homo sapiens
Evidence: text mining, prediction, high-throughput screens or automatic expansion of pathway diagrams; not curated as such by hand

Text-mined or predicted regulation:
AR (Androgen receptor) regulates transcription of [this gene product] [HTRIdb, ReMap, DoRothEA confidence D; PMID 20610535]
E2F4 (Transcription factor E2F4) regulates transcription of [this gene product] [HTRIdb, PAZAR, DoRothEA confidence D; PMID 17531812]
Transcription factors without a cited paper, each regulates transcription of [this gene product]: ARID3A, ATF7, BATF, BCL11A, BCL6, CDX2, CEBPB, CEBPD, CREB1, CREM, CUX1, EBF1, ELF1, ESRRA, ETV1, ETV6, FLI1, FOXM1, FOXO1, FOXP2, GABPA, GATA1, GATA6, GFI1B, HBP1, HHEX, HMBOX1, HNF4G, IKZF1, IRF4, KLF9, MAX, MAZ, MBD1, MEF2A, MEF2B, MEIS1, MNT, MYB, MYBL2, MYC, MYOD1, NFIC, NFKB1, NFKB2, NR1H2, NR2F2, NR3C1, PAX5, PAX8, PBX2, PGR, POU5F1, PPARG, RARA, RBPJ, RUNX2, RUNX3, RXRA, SMAD3, SOX6, SP1, SPIB, SRF, TAL1, TBP, TBX21, TCF12, TCF7, TCF7L2, TERF2, TFAP2A, TFAP4, VDR, YY1, ZEB2, ZNF175, ZNF217, ZNF318, ZNF384, ZNF740, ZNF750, ZNF766, ZZZ3 [ReMap, DoRothEA confidence D]; ATF3, JUNB, PKNOX1, PROX1 [JASPAR, ReMap, DoRothEA confidence C]; CEBPA, CTCF, E2F1, GATA2, MITF, PRDM14, STAT1, ZNF263 [PAZAR, DoRothEA confidence D]; EGR1, ESR1, GATA3, HNF4A, RUNX1, SPI1, TFAP2C [PAZAR, ReMap, DoRothEA confidence B]; ELF3, ERG, FOSL1, MEIS2, TCF3 [HOCOMOCO, ReMap, DoRothEA confidence C]; ETS1 [ARACNe-GTEx, PAZAR, ReMap, DoRothEA confidence B]; ETV4, TCF4 [ARACNe-GTEx, ReMap, DoRothEA confidence C]; FOS [ENCODE-proximal, PAZAR, DoRothEA confidence D]; FOSL2 [HOCOMOCO, JASPAR, ReMap, DoRothEA confidence C]; FOXA1 [ENCODE-proximal, PAZAR, ReMap, DoRothEA confidence B]; FOXA2 [ENCODE-proximal, ReMap, DoRothEA confidence D]; FOXP1 [JASPAR, PAZAR, DoRothEA confidence C]; JUN [ENCODE-proximal, HOCOMOCO, ReMap, DoRothEA confidence C]; JUND [ENCODE-proximal, HOCOMOCO, JASPAR, ReMap, DoRothEA confidence C]

Target: SPRED2
Identifier: Q7Z698
Protein name: Sprouty-related, EVH1 domain-containing protein 2